EMBL GEMs Corynebacterium phocae M408 89 1: Redox Metabolism
Organism: Corynebacterium phocae M408 89 1
5 reactions and 3 genes.
The model file names no subsystems; reactions are grouped by the subsystem or pathway that their identifiers have in BiGG, VMH, KEGG or MetaCyc, so a group may be only a fragment of its pathway.

1. Aldehyde dehydrogenase  formaldehyde  NAD (ALDD1), EC 1.2.1.46
   Formaldehyde + H2O + NAD+ -> Formate + 2 H+ + NADH  (cytosol)
   Genes: WP_075736186.1

2. BMNMSHS
   Mycothiol (reduced) + Bimane -> 2 H+ + Bimane conjugated mycothiol (mtb)  (cytosol)

3. Cys-1D-myo-inositol 2-deoxy-D-glucopyranoside synthase (CIGAMS)
   ATP + L-Cysteine + 1D-myo-inositol 2-deoxy-D-glucopyranoside -> AMP + 2 H+ + Diphosphate + Cys-1D-myo-inositol 2-deoxy-D-glucopyranoside  (cytosol)
   Genes: WP_075734074.1

4. MYCTR
   NADP+ + 2 Mycothiol (reduced) <-> H+ + NADPH + Mycothiol (oxidized - dimer)  (cytosol)
   Genes: WP_075733678.1

5. MYCTR2
   Oxidized glutathione + 2 Mycothiol (reduced) <-> 2 Reduced glutathione + Mycothiol (oxidized - dimer)  (cytosol)
   Genes: WP_075733678.1

Genes: WP_075736186.1, WP_075734074.1, WP_075733678.1